L-homocysteine biosynthesis in Desulfofundulus thermosubterraneus DSM 16057

Class: Amino-acid biosynthesis. Proteins placed by automatic annotation (unreviewed entries).

Sub-pathway: L-homocysteine from S-adenosyl-L-homocysteine
Step 1 of 1: adenosylhomocysteinase (EC 3.13.2.1). Genes: ahcY (SAMN02745219_01219, A0A1M6EJK1)
  S-adenosyl-L-homocysteine + H2O = L-homocysteine + adenosine [RHEA:21708]
